L-phenylalanine biosynthesis in Helicobacter muridarum

Class: Amino-acid biosynthesis. Proteins placed by automatic annotation (unreviewed entries).

Sub-pathway: phenylpyruvate from prephenate
Step 1 of 1: prephenate dehydratase (EC 4.2.1.51); chorismate mutase (EC 5.4.99.5). Genes: pheA (NCTC12714_01154, A0A377PUU6)
  prephenate + H(+) = 3-phenylpyruvate + CO2 + H2O [RHEA:21648]
  chorismate = prephenate [RHEA:13897]
